Regulon: AA19G00298 targets
Species: Aethionema arabicum
Database: PlantRegMap
Method: promoter motif matches that lie in conserved elements or pass the FunTFBS conservation filter

Targets with a functional binding site (FunTFBS) (87):
AA18G00212, AA37G00040, AA11G00062, AA44G00013, AA32G01012, AA116G00001, AA89G00001, AA40G00382, AA8G00120, AA30G00356, AA53G00628, AA31G00476, AA118G00057, AA19G00406, AA53G01316, AA26G00170, AA37G00090, AA102G00056, AA32G01110, AA53G01129, AA61G00453, AA94G00018, AA54G00408, AA74G00007, AA61G00648,
AA53G01143, AA61G00430, AA40G00375, AA5G00244, AA17G00083, AA60G00177, AA32G00589, AA27G00199, AA32G00891, AA32G00890, AA397G00001, AA54G00421, AA81G00062, AA54G00098, AA31G00414, AA137G00001, AA130G00005, AA4G00046, AA37G00041, AA21G00425, AA25G00006, AA30G00159, AA53G00354, AA62G00050, AA8G00247,
AA14G00082, AA53G01399, AA26G00443, AA21G00462, AA44G00656, AA106G00003, AA2G00081, AA131G00062, AA8G00213, AA45G00010, AA120G00015, AA18G00092, AA52G00033, AA31G00543, AA93G00259, AA29G00194, AA21G00166, AA29G00214, AA191G00002, AA31G00519, AA30G00355, AA61G00593, AA54G00195, AA41G00014, AA1041G00001,
AA53G00999, AA25G00034, AA43G00095, AA26G00220, AA26G00065, AA8G00121, AA118G00060, AA29G00213, AA75G00012, AA53G00661, AA53G01320, AA26G00154

Targets with a motif in a conserved element (473):
AA30G00330, AA12G00184, AA32G01219, AA37G00029, AA44G00471, AA31G00375, AA44G00380, AA32G00170, AA12G00083, AA49G00044, AA102G00086, AA362G00007, AA4G00284, AA44G00272, AA96G00115, AA123G00023, AA62G00066, AA53G00778, AA51G00035, AA44G00097, AA227G00002, AA39G00452, AA19G00172, AA19G00354, AA10G00235,
AA26G00429, AA4G00306, AA53G00192, AA15G00034, AA18G00027, AA53G00191, AA9G00111, AA53G00548, AA87G00385, AA31G00474, AA3G00135, AA10G00191, AA31G00532, AA53G00440, AA38G00058, AA44G00728, AA11G00111, AA6G00091, AA43G00036, AA77G00033, AA30G00075, AA77G00018, AA81G00031, AA32G00222, AA112G00002,
AA131G00007, AA14G00083, AA18G00031, AA8G00195, AA32G00731, AA32G00713, AA57G00052, AA77G00014, AA15G00064, AA61G00518, AA18G00094, AA53G00186, AA42G00022, AA53G01038, AA4G00031, AA32G01043, AA44G00721, AA4G00320, AA30G00376, AA39G00080, AA12G00111, AA6G00092, AA61G00245, AA102G00265, AA1G00058,
AA6G00281, AA8G00030, AA44G00686, AA93G00156, AA53G00697, AA61G00590, AA26G00741, AA44G00106, AA93G00125, AA10G00094, AA15G00097, AA44G00099, AA69G00044, AA65G00070, AA39G00408, AA53G00925, AA29G00139, AA18G00104, AA26G00717, AA31G00101, AA53G01177, AA3G00217, AA80G00018, AA19G00404, AA44G00507,
AA96G00083, AA44G00108, AA102G00261, AA61G00315, AA17G00111, AA36G00019, AA26G00606, AA53G01176, AA39G00417, AA29G00205, AA37G00117, AA61G00585, AA32G00089, AA18G00025, AA46G00184, AA44G00109, AA33G00061, AA32G00326, AA29G00210, AA40G00385, AA44G00103, AA9G00037, AA26G00695, AA16G00114, AA3G00215,
AA61G00551, AA275G00003, AA93G00126, AA26G00729, AA32G00836, AA53G00189, AA44G00110, AA40G00441, AA63G00009, AA118G00016, AA4G00285, AA29G00228, AA26G00177, AA17G00045, AA53G00188, AA87G00302, AA102G00244, AA44G00111, AA13G00043, AA3G00168, AA39G00710, AA26G00784, AA19G00371, AA32G00989, AA17G00022,
AA10G00176, AA21G00545, AA57G00280, AA26G00097, AA12G00090, AA32G00633, AA54G00186, AA61G00640, AA53G00455, AA32G00878, AA31G00314, AA10G00075, AA57G00136, AA3G00085, AA8G00143, AA15G00087, AA31G00149, AA53G01036, AA26G00338, AA1G00159, AA37G00190, AA44G00107, AA26G00113, AA32G00946, AA32G00714,
AA103G00008, AA8G00056, AA8G00229, AA26G00099, AA30G00239, AA225G00003, AA30G00343, AA394G00010, AA44G00096, AA39G00657, AA6G00144, AA61G00154, AA65G00062, AA216G00003, AA44G00589, AA53G00187, AA53G00193, AA123G00162, AA32G00712, AA38G00013, AA99G00012, AA31G00410, AA44G00461, AA5G00040, AA93G00061,
AA57G00150, AA63G00001, AA96G00165, AA33G00352, AA57G00475, AA40G00526, AA27G00016, AA61G00099, AA8G00110, AA75G00018, AA102G00333, AA118G00073, AA31G00525, AA26G00221, AA61G00119, AA3G00118, AA90G00045, AA44G00100, AA26G00350, AA119G00017, AA32G01231, AA10G00034, AA154G00007, AA50G00009, AA5G00025,
AA97G00025, AA14G00087, AA26G00247, AA32G00832, AA40G00585, AA544G00001, AA17G00131, AA32G00316, AA40G00004, AA32G00016, AA69G00049, AA87G00213, AA44G00657, AA39G00809, AA68G00045, AA40G00190, AA52G00054, AA20G00034, AA53G00212, AA53G00190, AA27G00069, AA26G00268, AA118G00036, AA36G00044, AA26G00050,
AA60G00248, AA30G00218, AA37G00097, AA54G00187, AA123G00155, AA1G00076, AA32G00261, AA12G00075, AA46G00112, AA29G00138, AA39G00171, AA9G00007, AA44G00361, AA2G00064, AA39G00271, AA2G00189, AA40G00450, AA52G00006, AA53G00607, AA19G00452, AA4G00167, AA53G01359, AA56G00069, AA53G01429, AA19G00028,
AA10G00467, AA44G00102, AA29G00296, AA2G00137, AA37G00096, AA127G00008, AA26G00076, AA36G00012, AA57G00251, AA32G00342, AA26G00448, AA198G00003, AA32G00523, AA8G00202, AA15G00059, AA33G00228, AA102G00176, AA30G00271, AA44G00098, AA43G00111, AA60G00193, AA19G00198, AA31G00384, AA60G00206, AA21G00172,
AA10G00198, AA44G00499, AA198G00004, AA53G00811, AA16G00005, AA54G00161, AA10G00417, AA47G00040, AA44G00608, AA19G00186, AA31G00400, AA57G00133, AA44G00588, AA207G00003, AA5G00231, AA53G00887, AA10G00292, AA61G00309, AA44G00163, AA4G00323, AA61G00676, AA53G00606, AA31G00708, AA118G00017, AA53G01074,
AA41G00025, AA32G00320, AA32G00934, AA19G00480, AA122G00003, AA65G00318, AA44G00141, AA44G00382, AA49G00014, AA4G00072, AA53G01169, AA32G00182, AA37G00055, AA73G00017, AA49G00013, AA1G00008, AA97G00024, AA39G00237, AA26G00744, AA37G00163, AA44G00105, AA57G00188, AA26G00212, AA10G00265, AA26G00499,
AA87G00043, AA12G00082, AA53G00003, AA4G00142, AA17G00101, AA29G00117, AA44G00230, AA102G00053, AA60G00227, AA30G00215, AA26G00379, AA33G00258, AA4G00008, AA26G00214, AA303G00001, AA61G00140, AA13G00052, AA54G00238, AA22G00065, AA5G00091, AA32G01030, AA102G00164, AA8G00360, AA31G00367, AA30G00369,
AA31G00281, AA93G00058, AA21G00465, AA37G00054, AA20G00038, AA32G00371, AA61G00155, AA21G00231, AA40G00019, AA5G00185, AA53G00259, AA40G00669, AA403G00008, AA32G01023, AA30G00142, AA31G00869, AA40G00575, AA30G00284, AA44G00101, AA61G00189, AA57G00466, AA53G00549, AA63G00004, AA25G00167, AA61G00284,
AA87G00056, AA6G00277, AA61G00230, AA32G00337, AA1G00119, AA32G00171, AA31G00287, AA29G00195, AA129G00007, AA32G00293, AA53G01286, AA31G00790, AA61G00097, AA44G00104, AA10G00335, AA78G00040, AA246G00009, AA32G00343, AA32G00250, AA31G00643, AA129G00015, AA31G00865, AA23G00099, AA7G00078, AA44G00504,
AA5G00127, AA29G00223, AA60G00195, AA337G00001, AA8G00018, AA42G00023, AA32G00279, AA36G00013, AA156G00003, AA29G00094, AA25G00012, AA26G00186, AA61G00113, AA102G00136, AA26G00403, AA1247G00001, AA168G00002, AA27G00191, AA61G00562, AA102G00196, AA42G00011, AA14G00072, AA32G00304, AA9G00155, AA32G00398,
AA9G00045, AA31G00686, AA145G00005, AA21G00428, AA32G01062, AA53G01389, AA19G00138, AA44G00617, AA120G00002, AA39G00793, AA81G00030, AA139G00006, AA128G00002, AA26G00052, AA32G00401, AA58G00009, AA29G00298, AA19G00169, AA44G00340, AA26G00312, AA3G00067, AA46G00086, AA81G00065
